Type IVB secretion/DNA transfer system in Thermocrinis albus DSM 14484

Genome GCF_000025605.1 (Aquificota); 1 of 7 orthologous groups present.

- DotG, Type IVB secretion/DNA transfer system protein DotG/IcmE, contains pentapeptide repeats (COG1357): THAL_RS03360 (WP_169301983.1, 165 aa)
Not found in this genome: DotC (COG6034), DotD (COG6035), DotE (COG6036), DotF (COG6037), DotH (COG6038), DotN (COG6039)
